Clusters of the STRING functional association network
Organism: Drosophila melanogaster

Lipase, eukaryotic: CG2772, CG18301, CG31089, CG11406, CG31091
Glycosyl-transferase for dystroglycan, and Partial AB-hydrolase lipase domain: CG15657, CG18302, w-cup, CG15483, CG18284
Mixed, incl. Serine aminopeptidase, S33, and PAN/Apple domain: CG9294, CG33784, CG11598, Sfp24C1, CG42326
Prolyl 4-hydroxylase, and Translational readthrough: S-Lap2, GAPsec, CG31013, PH4alphaNE1, CG15539, CG11113, CG18234, CG15864, CG11977, CG31016, CG32199, CG1701, CG4174, CG18749
Translational readthrough, and Prolyl 4-hydroxylase: S-Lap2, GAPsec, CG31013, PH4alphaNE1, CG4174
Prolyl 4-hydroxylase alpha subunit, Fe(2+) 2OG dioxygenase domain, and SCP / Tpx-1 / Ag5 / PR-1 / Sc7 family of extracellular domains.: CG11113, CG18234, CG11977, CG31016, CG32199, CG1701
Mixed, incl. Regulation of membrane depolarization, and Leucine-rich repeat - CC (cysteine-containing) subfamily: BG642167, shakB, CG8272, Sfp77F, CG15599
Mixed, incl. Cul2-RING ubiquitin ligase complex, and Parkin co-regulated protein: CG12084, Cpr11A, Cpr65Ec, CG17349, CG17350, PH4alphaNE2, slim, Ttd14, Cpr62Bb, CG12091, Cyp6a16, CG9759
Mixed, incl. Parkin co-regulated protein, and Prolyl 4-hydroxylase alpha subunit, Fe(2+) 2OG dioxygenase domain: Cpr11A, CG17349, CG17350, PH4alphaNE2, Cpr62Bb
Mostly uncharacterized, incl. Globin, and Proteinase inhibitor I2, Kunitz, conserved site: CG32820, Ldsdh1, CG32681, sturkopf, Cpr12A, CG9609, CG6179, scramb1, Prdm13, r-cup, CG15362, CG7414, glob3, CG12581, CG15142, CG1227, CG11052, CG12256, CG14367, CG9288, glob1, Syngr, Cpr49Ag, CG1814, nompA, gem, RpS28-like, s-cup, CG8740, CG42238, CG31609, CG42366, CG2816, glob2, CG4053, CG4325, CG1113, CG14984, CG17600, CG7974, CG13949, CG4709, CG14692, Myo81F, Pzl, CG9650
Mostly uncharacterized, incl. Proteinase inhibitor I2, Kunitz, conserved site, and Lipid droplet: CG32820, Ldsdh1, sturkopf, Cpr12A, CG9609, CG6179, scramb1, Prdm13, CG15362, CG12581, CG15142, CG1227, CG12256, CG14367, CG9288, Syngr, Cpr49Ag, CG1814, nompA, gem, CG42238, CG31609, CG42366, CG2816, CG4053, CG4325, CG1113, CG14984, CG17600, CG7974, CG4709, CG14692, Myo81F, Pzl, CG9650
Mostly uncharacterized, incl. SAM domain, and Zinc-finger C2H2-type 11: CG32820, Cpr12A, CG9609, CG6179, CG15362, CG15142, CG1227, CG14367, CG9288, Syngr, Cpr49Ag, CG1814, gem, CG42366, CG4325, CG1113, CG7974, CG4709, CG9650
Mostly uncharacterized, incl. Zinc-finger C2H2-type 11, and NOSIP mediated eNOS trafficking: CG32820, CG9609, CG6179, CG15362, CG1227, CG14367, Syngr, CG42366, CG1113, CG7974, CG4709
Mixed, incl. Adenosine 5-monophosphoramidase activity, and Tektin family: CG32820, CG15362, Syngr, CG42366, CG4709
Mixed, incl. SAM domain, and Cyclin-dependent kinase 2-associated protein: Cpr12A, CG15142, Cpr49Ag, gem, CG9650
Mostly uncharacterized, incl. Proteinase inhibitor I2, Kunitz, conserved site, and Piezo: Ldsdh1, sturkopf, scramb1, Prdm13, CG12581, CG12256, nompA, CG42238, CG31609, CG2816, CG4053, CG14984, CG17600, CG14692, Myo81F, Pzl
Mixed, incl. Piezo, and CD20-like family: CG12581, CG42238, CG4053, CG17600, Myo81F, Pzl
Mixed, incl. ABT1/Esf2, and NUC153 domain: CG11417, CG32708, CG6999, CG9004, CG5800, CG8461, CG3735
Mixed, incl. cAMP-dependent protein kinase regulatory subunit, dimerization-anchoring domain, and Scramblase: scramb1, CG12256, nompA, CG31609, CG2816, CG14692
Mixed, incl. Globin, and Ribosomal protein S28e: r-cup, CG7414, glob3, glob1, RpS28-like, s-cup, CG8740, glob2
Mostly uncharacterized, incl. Cyclin-dependent protein kinase activity, and EXS family: CG16903, CG1636, Es2, Drsl3, CG11068, blot, CG32115, CG6418, CG6761, CG6602, Pitslre, CG11999, CG31633, CG6443, CG13272, CG10481, CG1965, CG16908, CG7675, CG31380, CG9717, CG15908, CG30160, CG15084, Ugt37C1, CG13192, Cdc2rk, CG2063, for, CG9932, Glyat, CG31678, lqfR, l(1)G0196, CG12560, Gss1, CG16734, CG42798, CG2225, Tsp42Ek, CG13045, east, sick, row, CG5850, Eip63E, Tsp96F, Ets97D, dnr1, CG9380, CycY, CG14506, CG2747, opm, CG6153, CG7536, CG6983, CG10731, CG9706
Mostly uncharacterized, incl. post-mRNA release spliceosomal complex, and Cyclin-dependent protein kinase activity: CG16903, Es2, Drsl3, CG11068, blot, CG6418, CG6761, CG6602, CG11999, CG6443, CG1965, CG16908, CG7675, CG9717, CG15908, CG15084, Ugt37C1, CG13192, Cdc2rk, CG2063, for, CG9932, CG31678, lqfR, l(1)G0196, Gss1, CG16734, CG42798, CG2225, CG13045, row, Eip63E, Ets97D, CG9380, CycY, CG2747, opm, CG6153, CG6983, CG10731, CG9706
Mostly uncharacterized, incl. post-mRNA release spliceosomal complex, and Rtf2 RING-finger: CG16903, Es2, Drsl3, blot, CG6761, CG11999, CG6443, CG1965, CG16908, CG7675, CG9717, CG15908, CG15084, CG13192, CG9932, lqfR, Gss1, CG16734, CG2225, CG2747, opm, CG10731, CG9706
Mostly uncharacterized, incl. GCF, C-terminal, and Thioester transport: CG16903, blot, CG6761, CG11999, CG1965, CG7675, CG9717, CG9932, Gss1, CG2225, CG2747, opm, CG10731, CG9706
Mixed, incl. GCF, C-terminal, and Cyclin/Cyclin-like subunit Ssn8: CG16903, blot, CG1965, CG9932, CG2225, CG2747, opm
Mixed, incl. Epsin N-terminal homology (ENTH) domain, and Social behavior: CG16908, CG15908, CG13192, lqfR, CG16734
Mostly uncharacterized, incl. PITH domain, and cGMP-dependent kinase: CG11068, CG6418, CG6602, Ugt37C1, for, CG31678, l(1)G0196, CG42798, row, Eip63E, Ets97D, CG9380, CycY, CG6153, CG6983
Mixed, incl. PITH domain, and cGMP-dependent kinase: CG6418, for, CG31678, row, Eip63E, Ets97D, CG9380, CycY, CG6153, CG6983
Mixed, incl. cGMP-dependent kinase, and Regulation of glutamine family amino acid metabolic process: CG6418, for, CG31678, Ets97D, CG6983
Mixed, incl. Inositol hexakisphosphate kinase activity, and Glycosyltransferase family 28 C-terminal domain: CG11068, CG6602, Ugt37C1, l(1)G0196, CG42798
Mixed, incl. Regulation of metaphase plate congression, and Negative regulation of biosynthetic process of antibacterial peptides active against Gram-negative bacteria: CG1636, Pitslre, CG13272, CG31380, CG30160, Tsp42Ek, east, sick, Tsp96F, dnr1
Mixed, incl. Negative regulation of biosynthetic process of antibacterial peptides active against Gram-negative bacteria, and Positive regulation of peptidoglycan recognition protein signaling pathway: CG13272, CG31380, sick, Tsp96F, dnr1
Mixed, incl. Small GTPase Rho, and RHOH GTPase cycle: alpha-Cat, shg, tsr, LIMK1, mbt, Rok, CG6873, RhoGDI, Gel, strat, ssh, CG5984, Mtl, Rho1, arm, chic, CadN, Pax, RhoU, p120ctn, form3, Fak, Csk, p130CAS, DAAM, RhoL, dia, Cdc42, pyd, Pak3, RhoBTB, rhea, RhoGEF3, Pak, RtGEF, cher, Vinc, Src64B, cno
Mixed, incl. Small GTPase Rho, and RHOH GTPase cycle: tsr, LIMK1, mbt, Rok, CG6873, RhoGDI, Gel, strat, ssh, CG5984, Mtl, Rho1, chic, Pax, RhoU, form3, Fak, Csk, p130CAS, DAAM, RhoL, dia, Cdc42, Pak3, RhoBTB, rhea, RhoGEF3, Pak, RtGEF, cher, Vinc, Src64B
Mixed, incl. Small GTPase Rho, and p21 activated kinase binding domain: tsr, LIMK1, mbt, Rok, RhoGDI, strat, ssh, Mtl, Rho1, RhoU, DAAM, RhoL, dia, Cdc42, Pak3, RhoBTB, RhoGEF3, Pak, RtGEF
Mixed, incl. Positive regulation of wound healing, and p21 activated kinase binding domain: Rok, RhoGDI, strat, Mtl, Rho1, DAAM, dia, Cdc42, Pak3, RhoBTB, Pak, RtGEF
Mixed, incl. CD28 dependent Vav1 pathway, and Mss4/translationally controlled tumour-associated TCTP: strat, Mtl, Cdc42, Pak3, Pak, RtGEF
Mixed, incl. p130Cas linkage to MAPK signaling for integrins, and Filamin family: CG6873, Gel, CG5984, chic, Pax, form3, Fak, Csk, p130CAS, rhea, cher, Vinc, Src64B
Alpha-catenin/vinculin-like superfamily, and Negative regulation of receptor recycling: Pax, Fak, p130CAS, rhea, Vinc
Mixed, incl. tRNA methyltransferase complex, and tRNA nucleoside ribose methylation: CG4045, wuho, CG3808, CG14618, CG1074, Trm7-32, Trm7-34, CG14544, THADA, CG33172, CG3645, CG9596
